Organism: Miscanthus sinensis
Source: MapMan bin assignment (PLAZA 5.0)

Genes assigned to this bin (5):
Misin02G086100, Misin01G073000, Misin01G098400, Misin04G043200, Misin02G051200

MapMan bin: Protein modification > phosphorylation > TKL protein kinase superfamily > protein kinase (LRR-XIV)
Identifier: 18.4.1.14
Parent bin: Protein modification > phosphorylation > TKL protein kinase superfamily
